Ssr4
Organism: Mus musculus (translated from human by orthology)
Identifier: Q9D8L3

Regulation collected from pathway and interaction resources:
Map3k1 acts on Ssr4 [PhosphoPoint, SPIKE; PMID 14743216, 17145710]
Binding partners, no direction known: Hecw1 [HPRD, SPIKE; PMID 14684739, 16713569]; Ssr3 [HINT, HPRD; PMID 36697828, 7916687]